MapMan bin: Solute transport > carrier-mediated transport > MFS superfamily > DHA-1 family > metal chelator transporter (ZIF/TOM)
Species: Allium sativum
Database: MapMan bin assignment (PLAZA 5.0)
Identifier: 24.2.2.2.1
Parent bin: Solute transport > carrier-mediated transport > MFS superfamily > DHA-1 family

Genes assigned to this bin (11):
Asa0G04966, Asa0G04968, Asa0G05285, Asa2G04943, Asa3G01573, Asa3G01620, Asa3G01621, Asa5G03159, Asa6G01504, Asa7G05022, Asa7G07202
